One subsystem of Path2Models BMID000000140519, a genome-scale metabolic model of Carnobacterium sp. (strain 17-4): 4 reactions and 7 genes.
The model assigns no subsystems; reactions are grouped by the KEGG pathway of their KEGG reaction, so a group may be only a fragment of its pathway. Arrows are two-way because the pipeline did not curate directions.

1. 4-Nitrophenyl phosphate phosphohydrolase, EC 3.1.3.1, 3.1.3.2, 3.1.3.41
   H2O + 4-nitrophenyl phosphate <-> H(+) + 4-nitrophenolate + phosphate  (intracellular)
   Genes: CAR_c05270 or MetaCyc_GHHT_527_MONOMER

2. Benzoyl phosphate phosphohydrolase, EC 3.6.1.7
   H2O + Benzoyl phosphate <-> 2 H(+) + benzoate + phosphate  (intracellular)
   Genes: CAR_c06720

3. R07833, EC 2.3.1.-
   CoA + 3-hydroxy-5- oxohexanoyl-CoA <-> acetyl-CoA(4-) + (S)-3-hydroxybutanoyl-CoA(4-)  (intracellular)
   Genes: CAR_c04940 or CAR_c23360

4. (S)-3-Hydroxybutanoyl-CoA hydro-lyase, EC 4.2.1.-, 4.2.1.116, 4.2.1.17, 4.2.1.55
   H2O + crotonoyl-CoA(4-) <-> (S)-3-hydroxybutanoyl-CoA(4-)  (intracellular)
   Genes: CAR_c21840 or MetaCyc_GHHT_2184_MONOMER

Genes: CAR_c05270, MetaCyc_GHHT_527_MONOMER, CAR_c06720, CAR_c04940, CAR_c23360, CAR_c21840, MetaCyc_GHHT_2184_MONOMER

Subsystem: Aminobenzoate degradation